Organism: Allomuricauda ruestringensis DSM 13258, genome GCF_000224085.1 (Bacteroidota); 11 of 11 orthologous groups of one pathway present.

- MurA, UDP-N-acetylglucosamine enolpyruvyl transferase (COG0766; EC 2.5.1.7): MURRU_RS14600 (WP_014034245.1, 435 aa)
- MurB, UDP-N-acetylmuramate dehydrogenase (COG0812; 1.3.1.98): MURRU_RS10370 (WP_014033421.1, 338 aa)
- MurC, UDP-N-acetylmuramate-alanine ligase (COG0773; EC 6.3.2.8): MURRU_RS03445 (WP_014032032.1, 297 aa), MURRU_RS09945 (WP_014033336.1, 449 aa)
- MurD, UDP-N-acetylmuramoylalanine-D-glutamate ligase (COG0771; EC 6.3.2.9): MURRU_RS09930 (WP_014033333.1, 444 aa)
- MurE, UDP-N-acetylmuramyl tripeptide synthase (COG0769; EC 6.3.2.13): MURRU_RS09920 (WP_014033331.1, 487 aa)
- MurF, UDP-N-acetylmuramyl pentapeptide synthase (COG0770; EC 6.3.2.10): MURRU_RS03645 (WP_041801283.1, 424 aa)
- Rfe, UDP-N-acetylmuramyl pentapeptide phosphotransferase/UDP-N-acetylglucosamine-1-phosphate transferase (COG0472; EC 2.7.8.13): MURRU_RS09925 (WP_014033332.1, 406 aa)
- MurG, UDP-N-acetylglucosamine:LPS N-acetylglucosamine transferase (COG0707; EC 2.4.1.227): MURRU_RS09940 (WP_014033335.1, 362 aa)
- MurI, Glutamate racemase (COG0796; EC 5.1.1.3): MURRU_RS09510 (WP_014033249.1, 259 aa)
- DdlA, D-alanine-D-alanine ligase (COG1181; EC 6.3.2.4): MURRU_RS10485 (WP_014033445.1, 324 aa)
- Alr, Alanine racemase (COG0787; EC 5.1.1.1): MURRU_RS06135 (WP_014032573.1, 369 aa)

Pathway or system: Mureine biosynthesis.
